Phospholipid biosynthesis in Magnetospirillum magneticum AMB-1

Genome GCF_000009985.1 (Alphaproteobacteria); 7 of 8 orthologous groups present.

- PlsC, 1-acyl-sn-glycerol-3-phosphate acyltransferase (COG0204; EC 2.3.1.51): AMB_RS14955 (WP_011385349.1, 1132 aa), AMB_RS22495 (WP_011386789.1, 243 aa), AMB_RS22580 (WP_011386806.1, 269 aa)
  a 1-acyl-sn-glycero-3-phosphate + an acyl-CoA = a 1,2-diacyl-sn-glycero-3-phosphate + CoA
- CdsA, CDP-diglyceride synthetase (COG0575; EC 2.7.7.41): AMB_RS12530 (WP_011384874.1, 262 aa)
  a 1,2-diacyl-sn-glycero-3-phosphate + CTP + H(+) = a CDP-1,2-diacyl-sn-glycerol + diphosphate
- Cls, Phosphatidylserine/phosphatidylglycerophosphate/cardiolipin synthase (COG1502; EC 2.7.8.8): AMB_RS10360 (WP_011384451.1, 177 aa), AMB_RS26665 (WP_231848931.1, 80 aa)
  a CDP-1,2-diacyl-sn-glycerol + L-serine = a 1,2-diacyl-sn-glycero-3-phospho-L-serine + CMP + H(+)
- Psd, Phosphatidylserine decarboxylase (COG0688; EC 4.1.1.65): AMB_RS03120 (WP_011383047.1, 240 aa)
  a 1,2-diacyl-sn-glycero-3-phospho-L-serine + H(+) = a 1,2-diacyl-sn-glycero-3-phosphoethanolamine + CO2
- PgsA, Phosphatidylglycerophosphate synthase (COG0558; EC 2.7.8.5): AMB_RS19235 (WP_011386153.1, 186 aa)
  a CDP-1,2-diacyl-sn-glycerol + sn-glycerol 3-phosphate = a 1,2-diacyl-sn-glycero-3-phospho-(1'-sn-glycero-3'-phosphate) + CMP + H(+)
- PgpA, Phosphatidylglycerophosphatase A (COG1267; EC 3.1.3.27): AMB_RS12825 (WP_043744495.1, 160 aa)
  a 1,2-diacyl-sn-glycero-3-phospho-(1'-sn-glycero-3'-phosphate) + H2O = a 1,2-diacyl-sn-glycero-3-phospho-(1'-sn-glycerol) + phosphate
- PgpB, Membrane-associated phospholipid phosphatase (COG0671; EC 3.1.3.27): AMB_RS01325 (WP_011382708.1, 262 aa)
  a 1,2-diacyl-sn-glycero-3-phospho-(1'-sn-glycero-3'-phosphate) + H2O = a 1,2-diacyl-sn-glycero-3-phospho-(1'-sn-glycerol) + phosphate
Not found in this genome: PlsB (COG2937)
